Glycine biosynthesis in Campylobacter aviculae

Class: Amino-acid biosynthesis. Proteins placed by automatic annotation (unreviewed entries).

Sub-pathway: glycine from L-serine
Step 1 of 1: glycine hydroxymethyltransferase (EC 2.1.2.1). Genes: glyA (CQA76_03225, A0A4U7BLU2)
  (6R)-5,10-methylene-5,6,7,8-tetrahydrofolate + glycine + H2O = (6S)-5,6,7,8-tetrahydrofolate + L-serine [RHEA:15481]
